Cell cycle organisation > mitosis and meiosis > sister chromatid separation > meiosis II spindle orientation > regulatory protein (JASON)
Oryza sativa ssp. indica, MapMan bin assignment (PLAZA 5.0)

Identifier: 13.3.4.6.1
Parent bin: Cell cycle organisation > mitosis and meiosis > sister chromatid separation > meiosis II spindle orientation

Genes assigned to this bin (2):
- OsR498G0613146600.01
- OsR498G0203044700.01
